GMP biosynthesis in Calocera viscosa TUFC12733

Class: Purine metabolism. Proteins placed by automatic annotation (unreviewed entries).

Sub-pathway: GMP from XMP (L-Gln route)
Step 1 of 1: GMP synthase (glutamine-hydrolyzing) (EC 6.3.5.2). Genes: CALVIDRAFT_560506 (A0A167R4E0)
  XMP + L-glutamine + ATP + H2O = GMP + L-glutamate + AMP + diphosphate + 2 H(+) [RHEA:11680]
